A KEGG organism pathway
Organism: Atlantibacter hermannii (Prokaryotes > Bacteria > Enterobacteria > Atlantibacter)
The steps and any description are KEGG's general ones. This genome's genes are matched to them by orthology.

Genes
  secY (NCTC12129_00469): preprotein translocase membrane subunit [K03076]
  secE (NCTC12129_04683): preprotein translocase subunit SecE [K03073]
  secG (NCTC12129_04345): preprotein translocase subunit SecG [K03075]
  secD (NCTC12129_01193): protein-export protein [K03072]
  secF (NCTC12129_01194): preprotein translocase subunit SecF [K03074]
  yajC (NCTC12129_01192): SecYEG protein translocase auxillary subunit [K03210]
  oxaA (NCTC12129_05026): inner membrane protein [K03217]
  secA_1 (NCTC12129_04151): preprotein translocase subunit SecA [K03070; EC 7.4.2.8]
  secA_2 (NCTC12129_04152): preprotein translocase subunit SecA [K03070; EC 7.4.2.8]
  secB (NCTC12129_04866): preprotein translocase subunit SecB [K03071]
  secM (NCTC12129_04153): secretion monitor precursor [K13301]
  ffh (NCTC12129_03854): signal recognition particle protein [K03106; EC 3.6.5.4]
  ftsY (NCTC12129_00316): cell division protein FtsY [K03110]
  arsA (NCTC12129_01084): Arsenical pump-driving ATPase [K01551; EC 7.3.2.7, 7.3.-.-]
  tatA (NCTC12129_04714): twin arginine translocase protein A [K03116]
  tatB (NCTC12129_04713): sec-independent translocase [K03117]
  tatC (NCTC12129_04712): sec-independent protein twin-arginine translocase subunit TatC [K03118]
  tatE (NCTC12129_03569): twin arginine translocase protein E [K03425]
  lepB (NCTC12129_03804): signal peptidase I [K03100; EC 3.4.21.89]
  lspA (NCTC12129_04247): lipoprotein signal peptidase [K03101; EC 3.4.23.36]

This pathway is Protein export - Atlantibacter hermannii.
KEGG pathway ahn03060
Class: Genetic Information Processing > Folding, sorting and degradation
